AMP biosynthesis via salvage pathway in Toxoplasma gondii

Class: Purine metabolism. Proteins placed by automatic annotation (unreviewed entries).

Other members. Genes: TGRH88_064140 (A0A7J6JUE2)
